Organism: Triticum dicoccoides
Source: MapMan bin assignment (PLAZA 5.0)

Genes assigned to this bin (10):
TRIDC7BG011190, LOC119332774, TRIDC6BG058150, TRIDC7BG011180, LOC119356759, TRIDC6AG049670, TRIDC3BG014570, LOC119367788, LOC119365988, TRIDC1BG017880

MapMan bin: Lipid metabolism > lipid degradation > triacylglycerol lipase activities > diacyl-/triacylglycerol lipase activities > lipase (OBL)
Identifier: 5.7.1.2.3
Parent bin: Lipid metabolism > lipid degradation > triacylglycerol lipase activities > diacyl-/triacylglycerol lipase activities
